Organism: Oryza sativa ssp. indica
Source: MapMan bin assignment (PLAZA 5.0)

Genes assigned to this bin (1):
- OsR498G0101254300.01

MapMan bin: RNA processing > organelle machinery > RNA modification > C-to-U RNA editing > PPR-type RNA editing factor activities > RNA editing factor (OTP71)
Identifier: 16.11.3.3.4.27
Parent bin: RNA processing > organelle machinery > RNA modification > C-to-U RNA editing > PPR-type RNA editing factor activities
